# GJB1
Organism: Homo sapiens
Evidence: text mining, prediction, high-throughput screens or automatic expansion of pathway diagrams; not curated as such by hand
Identifier: P08034
Protein name: Gap junction beta-1 protein

Text-mined or predicted regulation:
1. GSK3B (Glycogen synthase kinase-3 beta) acts on GJB1 [NetworKIN; PMID 17570479]
2. PRKG1 (cGMP-dependent protein kinase 1) acts on GJB1 [NetworKIN; PMID 17570479]
3. SP1 (Transcription factor Sp1) induces transcription of GJB1 [ExTRI; PMID 10760574, 12850269]
4. Transcription factors without a cited paper, each regulates transcription of GJB1: CEBPA [HOCOMOCO, PAZAR, DoRothEA confidence C]; E2F1, EGR1, MITF [PAZAR, DoRothEA confidence D]; GABPA, TBP [ENCODE-distal]; HNF4A [ARACNe-GTEx, PAZAR, DoRothEA confidence D]
5. Phosphorylation at Ser229 by GSK3B [KEA; PMID 17570479]
6. Phosphorylation at Ser233 by PRKG1 [KEA; PMID 17570479]